Gut microbiome atlas model msp_0933: Phenylalanine metabolism
Organism: unclassified Blautia (metagenomic species pangenome msp_0933)
7 reactions.
The model file names no subsystems; reactions are grouped by the subsystem or pathway that their identifiers have in BiGG, VMH, KEGG or MetaCyc, so a group may be only a fragment of its pathway.

1. acetaldehyde:NAD+ oxidoreductase (CoA-acetylating) (rxn00171), EC 1.2.1.10
   NAD + CoA + Acetaldehyde => NADH + Acetyl-CoA + H+  (cytosol)

2. L-Phenylalanine:2-oxoglutarate aminotransferase (rxn00493), EC 2.6.1.1, 2.6.1.1, 2.6.1.9, 2.6.1.5, 2.6.1.57, 2.6.1.58, 2.6.1.9
   2-Oxoglutarate + L-Phenylalanine <=> L-Glutamate + Phenylpyruvate  (cytosol)

3. L-Phenylalanine carboxy-lyase (rxn00497), EC 4.1.1.28, 4.1.1.53
   L-Phenylalanine + H+ => CO2 + Phenethylamine  (cytosol)

4. N-Benzoylglycine amidohydrolase (rxn01037), EC 3.5.1.32
   H2O + Hippurate <=> Glycine + Benzoate  (cytosol)

5. S-Adenosyl-L-methionine:caffeoyl-CoA 3-O-methyltransferase (rxn01426), EC 2.1.1.104
   S-Adenosyl-L-methionine + Caffeoyl-CoA => S-Adenosyl-homocysteine + H+ + Feruloyl-CoA  (cytosol)

6. Phenylglyoxylate:NAD+ oxidoreductase (rxn01772), EC 1.2.1.58
   NAD + CoA + Benzoylformate => NADH + CO2 + Benzoyl-CoA  (cytosol)

7. Phenylacetate:CoA ligase (rxn01842), EC 6.2.1.30
   ATP + CoA + PACT => PPi + AMP + Phenylacetyl-CoA  (cytosol)